Glycerol degradation via glycerol kinase pathway in Babjeviella inositovora NRRL Y-12698

Class: Polyol metabolism. Proteins placed by automatic annotation (unreviewed entries).

Other members. Genes: BABINDRAFT_160866 (A0A1E3QSE0)
